Cholesterol metabolism in Falcunculus frontatus

Class: Steroid metabolism. Proteins placed by automatic annotation (unreviewed entries).

Member: glucosylceramidase (EC 3.2.1.45); galactosylceramidase (EC 3.2.1.46). Genes: Gba_4 (FALFRO_R13898, A0A7K6LPB9)
  a beta-D-glucosyl-(1<->1')-N-acylsphing-4-enine + H2O = an N-acylsphing-4-enine + D-glucose [RHEA:13269]
  cholesteryl 3-beta-D-glucoside + H2O = cholesterol + D-glucose [RHEA:11956]
  a beta-D-glucosyl-(1<->1')-N-acylsphing-4-enine + cholesterol = cholesteryl 3-beta-D-glucoside + an N-acylsphing-4-enine [RHEA:58264]
  a beta-D-galactosyl-(1<->1')-N-acylsphing-4-enine + H2O = D-galactose + an N-acylsphing-4-enine [RHEA:14297]
  1-(beta-D-galactosyl)-N-dodecanoylsphing-4-enine + cholesterol = cholesteryl 3-beta-D-galactoside + N-dodecanoylsphing-4-enine [RHEA:70255]
  a beta-D-galactosyl-(1<->1')-N-acylsphing-4-enine + cholesterol = cholesteryl 3-beta-D-galactoside + an N-acylsphing-4-enine [RHEA:70235]
  beta-D-glucosyl-N-(9Z-octadecenoyl)-sphing-4E-enine + cholesterol = N-(9Z-octadecenoyl)-sphing-4-enine + cholesteryl 3-beta-D-glucoside [RHEA:58324]
  beta-D-glucosyl-N-dodecanoylsphing-4-enine + cholesterol = N-dodecanoylsphing-4-enine + cholesteryl 3-beta-D-glucoside [RHEA:70307]
  beta-D-glucosyl-N-octanoylsphing-4E-enine + cholesterol = N-octanoylsphing-4-enine + cholesteryl 3-beta-D-glucoside [RHEA:70303]
  beta-D-glucosyl-(1<->1')-N-(15Z-tetracosenoyl)-sphing-4-enine + cholesterol = N-(15Z-tetracosenoyl)-sphing-4-enine + cholesteryl 3-beta-D-glucoside [RHEA:70315]
  beta-D-glucosyl-(1<->1)-N-octadecanoylsphing-4-enine + cholesterol = cholesteryl 3-beta-D-glucoside + N-octadecanoylsphing-4-enine [RHEA:70311]
  a beta-D-xylosyl-(1<->1')-N-acylsphing-4-enine + cholesterol = cholesteryl 3-beta-D-xyloside + an N-acylsphing-4-enine [RHEA:70239]
  beta-D-xylosyl-(1<->1')-N-(9Z-octadecenoyl)-sphing-4-enine + cholesterol = cholesteryl 3-beta-D-xyloside + N-(9Z-octadecenoyl)-sphing-4-enine [RHEA:70251]
Member: adrenodoxin-NADP(+) reductase (EC 1.18.1.6). Genes: Fdxr (FALFRO_R01526, A0A7K6L887)
  2 reduced [adrenodoxin] + NADP(+) + H(+) = 2 oxidized [adrenodoxin] + NADPH [RHEA:42312]
Member: glucosylceramidase (EC 3.2.1.45); galactosylceramidase (EC 3.2.1.46). Genes: Gba_2 (FALFRO_R13896, A0A7K6LM36)
  a beta-D-glucosyl-(1<->1')-N-acylsphing-4-enine + cholesterol = cholesteryl 3-beta-D-glucoside + an N-acylsphing-4-enine [RHEA:58264]
  a beta-D-glucosyl-(1<->1')-N-acylsphing-4-enine + H2O = an N-acylsphing-4-enine + D-glucose [RHEA:13269]
  cholesteryl 3-beta-D-glucoside + H2O = cholesterol + D-glucose [RHEA:11956]
  a beta-D-galactosyl-(1<->1')-N-acylsphing-4-enine + cholesterol = cholesteryl 3-beta-D-galactoside + an N-acylsphing-4-enine [RHEA:70235]
  a beta-D-galactosyl-(1<->1')-N-acylsphing-4-enine + H2O = D-galactose + an N-acylsphing-4-enine [RHEA:14297]
  beta-D-glucosyl-N-(9Z-octadecenoyl)-sphing-4E-enine + cholesterol = N-(9Z-octadecenoyl)-sphing-4-enine + cholesteryl 3-beta-D-glucoside [RHEA:58324]
  1-(beta-D-galactosyl)-N-dodecanoylsphing-4-enine + cholesterol = cholesteryl 3-beta-D-galactoside + N-dodecanoylsphing-4-enine [RHEA:70255]
  beta-D-glucosyl-N-dodecanoylsphing-4-enine + cholesterol = N-dodecanoylsphing-4-enine + cholesteryl 3-beta-D-glucoside [RHEA:70307]
  beta-D-glucosyl-N-octanoylsphing-4E-enine + cholesterol = N-octanoylsphing-4-enine + cholesteryl 3-beta-D-glucoside [RHEA:70303]
  beta-D-glucosyl-(1<->1')-N-(15Z-tetracosenoyl)-sphing-4-enine + cholesterol = N-(15Z-tetracosenoyl)-sphing-4-enine + cholesteryl 3-beta-D-glucoside [RHEA:70315]
  a beta-D-xylosyl-(1<->1')-N-acylsphing-4-enine + cholesterol = cholesteryl 3-beta-D-xyloside + an N-acylsphing-4-enine [RHEA:70239]
  beta-D-glucosyl-(1<->1)-N-octadecanoylsphing-4-enine + cholesterol = cholesteryl 3-beta-D-glucoside + N-octadecanoylsphing-4-enine [RHEA:70311]
  beta-D-xylosyl-(1<->1')-N-(9Z-octadecenoyl)-sphing-4-enine + cholesterol = cholesteryl 3-beta-D-xyloside + N-(9Z-octadecenoyl)-sphing-4-enine [RHEA:70251]
Member: glucosylceramidase (EC 3.2.1.45); galactosylceramidase (EC 3.2.1.46). Genes: Gba_1 (FALFRO_R13892, A0A7K6LMB0)
  a beta-D-galactosyl-(1<->1')-N-acylsphing-4-enine + cholesterol = cholesteryl 3-beta-D-galactoside + an N-acylsphing-4-enine [RHEA:70235]
  a beta-D-glucosyl-(1<->1')-N-acylsphing-4-enine + H2O = an N-acylsphing-4-enine + D-glucose [RHEA:13269]
  a beta-D-galactosyl-(1<->1')-N-acylsphing-4-enine + H2O = D-galactose + an N-acylsphing-4-enine [RHEA:14297]
  beta-D-glucosyl-N-(9Z-octadecenoyl)-sphing-4E-enine + cholesterol = N-(9Z-octadecenoyl)-sphing-4-enine + cholesteryl 3-beta-D-glucoside [RHEA:58324]
  cholesteryl 3-beta-D-glucoside + H2O = cholesterol + D-glucose [RHEA:11956]
  1-(beta-D-galactosyl)-N-dodecanoylsphing-4-enine + cholesterol = cholesteryl 3-beta-D-galactoside + N-dodecanoylsphing-4-enine [RHEA:70255]
  a beta-D-glucosyl-(1<->1')-N-acylsphing-4-enine + cholesterol = cholesteryl 3-beta-D-glucoside + an N-acylsphing-4-enine [RHEA:58264]
  beta-D-xylosyl-(1<->1')-N-(9Z-octadecenoyl)-sphing-4-enine + cholesterol = cholesteryl 3-beta-D-xyloside + N-(9Z-octadecenoyl)-sphing-4-enine [RHEA:70251]
  beta-D-glucosyl-N-octanoylsphing-4E-enine + cholesterol = N-octanoylsphing-4-enine + cholesteryl 3-beta-D-glucoside [RHEA:70303]
  beta-D-glucosyl-(1<->1')-N-(15Z-tetracosenoyl)-sphing-4-enine + cholesterol = N-(15Z-tetracosenoyl)-sphing-4-enine + cholesteryl 3-beta-D-glucoside [RHEA:70315]
  beta-D-glucosyl-(1<->1)-N-octadecanoylsphing-4-enine + cholesterol = cholesteryl 3-beta-D-glucoside + N-octadecanoylsphing-4-enine [RHEA:70311]
  beta-D-glucosyl-N-dodecanoylsphing-4-enine + cholesterol = N-dodecanoylsphing-4-enine + cholesteryl 3-beta-D-glucoside [RHEA:70307]
  a beta-D-xylosyl-(1<->1')-N-acylsphing-4-enine + cholesterol = cholesteryl 3-beta-D-xyloside + an N-acylsphing-4-enine [RHEA:70239]
Member: galactosylceramidase (EC 3.2.1.46); glucosylceramidase (EC 3.2.1.45). Genes: Gba_0 (FALFRO_R13891, A0A7K6LM91)
  1-(beta-D-galactosyl)-N-dodecanoylsphing-4-enine + cholesterol = cholesteryl 3-beta-D-galactoside + N-dodecanoylsphing-4-enine [RHEA:70255]
  a beta-D-galactosyl-(1<->1')-N-acylsphing-4-enine + H2O = D-galactose + an N-acylsphing-4-enine [RHEA:14297]
  a beta-D-glucosyl-(1<->1')-N-acylsphing-4-enine + H2O = an N-acylsphing-4-enine + D-glucose [RHEA:13269]
  cholesteryl 3-beta-D-glucoside + H2O = cholesterol + D-glucose [RHEA:11956]
  a beta-D-galactosyl-(1<->1')-N-acylsphing-4-enine + cholesterol = cholesteryl 3-beta-D-galactoside + an N-acylsphing-4-enine [RHEA:70235]
  beta-D-glucosyl-N-(9Z-octadecenoyl)-sphing-4E-enine + cholesterol = N-(9Z-octadecenoyl)-sphing-4-enine + cholesteryl 3-beta-D-glucoside [RHEA:58324]
  a beta-D-glucosyl-(1<->1')-N-acylsphing-4-enine + cholesterol = cholesteryl 3-beta-D-glucoside + an N-acylsphing-4-enine [RHEA:58264]
  a beta-D-xylosyl-(1<->1')-N-acylsphing-4-enine + cholesterol = cholesteryl 3-beta-D-xyloside + an N-acylsphing-4-enine [RHEA:70239]
  beta-D-glucosyl-N-octanoylsphing-4E-enine + cholesterol = N-octanoylsphing-4-enine + cholesteryl 3-beta-D-glucoside [RHEA:70303]
  beta-D-glucosyl-(1<->1')-N-(15Z-tetracosenoyl)-sphing-4-enine + cholesterol = N-(15Z-tetracosenoyl)-sphing-4-enine + cholesteryl 3-beta-D-glucoside [RHEA:70315]
  beta-D-xylosyl-(1<->1')-N-(9Z-octadecenoyl)-sphing-4-enine + cholesterol = cholesteryl 3-beta-D-xyloside + N-(9Z-octadecenoyl)-sphing-4-enine [RHEA:70251]
  beta-D-glucosyl-N-dodecanoylsphing-4-enine + cholesterol = N-dodecanoylsphing-4-enine + cholesteryl 3-beta-D-glucoside [RHEA:70307]
  beta-D-glucosyl-(1<->1)-N-octadecanoylsphing-4-enine + cholesterol = cholesteryl 3-beta-D-glucoside + N-octadecanoylsphing-4-enine [RHEA:70311]
Member: galactosylceramidase (EC 3.2.1.46); glucosylceramidase (EC 3.2.1.45). Genes: Gba_3 (FALFRO_R13897, A0A7K6LNB2)
  1-(beta-D-galactosyl)-N-dodecanoylsphing-4-enine + cholesterol = cholesteryl 3-beta-D-galactoside + N-dodecanoylsphing-4-enine [RHEA:70255]
  a beta-D-galactosyl-(1<->1')-N-acylsphing-4-enine + cholesterol = cholesteryl 3-beta-D-galactoside + an N-acylsphing-4-enine [RHEA:70235]
  beta-D-glucosyl-N-(9Z-octadecenoyl)-sphing-4E-enine + cholesterol = N-(9Z-octadecenoyl)-sphing-4-enine + cholesteryl 3-beta-D-glucoside [RHEA:58324]
  a beta-D-galactosyl-(1<->1')-N-acylsphing-4-enine + H2O = D-galactose + an N-acylsphing-4-enine [RHEA:14297]
  a beta-D-glucosyl-(1<->1')-N-acylsphing-4-enine + H2O = an N-acylsphing-4-enine + D-glucose [RHEA:13269]
  cholesteryl 3-beta-D-glucoside + H2O = cholesterol + D-glucose [RHEA:11956]
  a beta-D-glucosyl-(1<->1')-N-acylsphing-4-enine + cholesterol = cholesteryl 3-beta-D-glucoside + an N-acylsphing-4-enine [RHEA:58264]
  beta-D-xylosyl-(1<->1')-N-(9Z-octadecenoyl)-sphing-4-enine + cholesterol = cholesteryl 3-beta-D-xyloside + N-(9Z-octadecenoyl)-sphing-4-enine [RHEA:70251]
  beta-D-glucosyl-(1<->1)-N-octadecanoylsphing-4-enine + cholesterol = cholesteryl 3-beta-D-glucoside + N-octadecanoylsphing-4-enine [RHEA:70311]
  beta-D-glucosyl-N-octanoylsphing-4E-enine + cholesterol = N-octanoylsphing-4-enine + cholesteryl 3-beta-D-glucoside [RHEA:70303]
  beta-D-glucosyl-(1<->1')-N-(15Z-tetracosenoyl)-sphing-4-enine + cholesterol = N-(15Z-tetracosenoyl)-sphing-4-enine + cholesteryl 3-beta-D-glucoside [RHEA:70315]
  beta-D-glucosyl-N-dodecanoylsphing-4-enine + cholesterol = N-dodecanoylsphing-4-enine + cholesteryl 3-beta-D-glucoside [RHEA:70307]
  a beta-D-xylosyl-(1<->1')-N-acylsphing-4-enine + cholesterol = cholesteryl 3-beta-D-xyloside + an N-acylsphing-4-enine [RHEA:70239]
Other members. Genes: Star (FALFRO_R05418, A0A7K6KVP5)
